Regulon: Pbr041407.1 targets
Species: Pyrus bretschneideri
Database: PlantRegMap
Method: promoter motif matches that lie in conserved elements or pass the FunTFBS conservation filter

Targets with a functional binding site (FunTFBS) (2):
Pbr011943.1, Pbr019790.1

Targets with a motif in a conserved element (12):
Pbr037421.1, Pbr026663.1, Pbr035093.1, Pbr026033.1, Pbr025956.1, Pbr010799.1, Pbr008639.1, Pbr020818.1, Pbr037883.1, Pbr032937.1, Pbr000553.1, Pbr001724.1
